Pathway: Glutathione metabolism - Sphingobacterium thalpophilum
KEGG pathway stha00480
Organism: Sphingobacterium thalpophilum (Prokaryotes > Bacteria > Bacteroidota > Sphingobacterium)
Genes are placed on KEGG's reference pathway by orthology. The organism may not use every step.
Class: Metabolism > Metabolism of other amino acids

Reactions:
  gamma-L-Glutamyl-L-cysteine => Glutathione. ATP + gamma-L-Glutamyl-L-cysteine + Glycine <=> ADP + Orthophosphate + Glutathione (R00497, EC 6.3.2.3). Catalysed by glutathione synthase: gshB (NCTC11429_03231).
  Glutathione => Glutathione disulfide. Hydrogen peroxide + 2 Glutathione <=> Glutathione disulfide + 2 H2O (R00274, EC 1.11.1.9). Catalysed by glutathione peroxidase: bsaA_1 (NCTC11429_00566), bsaA_2 (NCTC11429_04448).
  Glutathione => Cys-Gly + L-Glutamate. Glutathione + H2O <=> Cys-Gly + L-Glutamate (R00494, EC 3.4.19.13). Catalysed by gamma-glutamyltranspeptidase / glutathione hydrolase: ggt_1 (NCTC11429_00353), ggt_2 (NCTC11429_01119).
  Cys-Gly => Glycine + L-Cysteine. Cys-Gly + H2O <=> L-Cysteine + Glycine (R00899, EC 3.4.13.-). Catalysed by dipeptidase D: pepD (NCTC11429_04957).
  Glutathione + L-Amino acid => (5-L-Glutamyl)-L-amino acid + Cys-Gly. Glutathione + L-Amino acid <=> Cys-Gly + (5-L-Glutamyl)-L-amino acid (R01262, EC 2.3.2.2). Catalysed by gamma-glutamyltranspeptidase / glutathione hydrolase: ggt_1, ggt_2.
  R-S-Glutathione => R-S-Cysteinylglycine + L-Glutamate. R-S-Glutathione + H2O <=> R-S-Cysteinylglycine + L-Glutamate (R03916, EC 2.3.2.2). Catalysed by gamma-glutamyltranspeptidase / glutathione hydrolase: ggt_1, ggt_2.
  R-S-Cysteinylglycine => S-Substituted L-cysteine + Glycine. R-S-Cysteinylglycine + H2O <=> S-Substituted L-cysteine + Glycine (R04951, EC 3.4.13.-). Catalysed by dipeptidase D: pepD.
  NADP+ => NADPH. Isocitrate + NADP+ <=> 2-Oxoglutarate + CO2 + NADPH + H+ (R00267, EC 1.1.1.42). Catalysed by isocitrate dehydrogenase: icd_1 (NCTC11429_03464), icd_2 (NCTC11429_04612).
  NADP+ => NADPH. 6-Phospho-D-gluconate + NADP+ <=> D-Ribulose 5-phosphate + CO2 + NADPH + H+ (R01528, EC 1.1.1.44). Catalysed by 6-phosphogluconate dehydrogenase: gnd (NCTC11429_01105).

Other genes on the map:
  [EC:3.4.13.-]
